Carbon fixation pathways in prokaryotes - Streptococcus pantholopis
KEGG pathway spat00720
Organism: Streptococcus pantholopis (Prokaryotes > Bacteria > Bacilli > Streptococcus)
The steps and any description are KEGG's general ones. This genome's genes are matched to them by orthology.
Class: Metabolism > Energy metabolism

Phosphate acetyltransferase-acetate kinase pathway, acetyl-CoA => acetate (module M00579, complete in this genome):
1. Acetyl-CoA <=> Acetyl phosphate. Acetyl-CoA + Orthophosphate <=> CoA + Acetyl phosphate (R00230, EC 2.3.1.8). Catalysed by phosphate acetyltransferase: eutD (A0O21_04315), A0O21_06450.
2. Acetyl phosphate <=> Acetate. ATP + Acetate <=> ADP + Acetyl phosphate (R00315, EC 2.7.2.1). Catalysed by acetate kinase: A0O21_10385.

Further reactions:
  Acetyl-CoA => Malonyl-CoA. ATP + Acetyl-CoA + HCO3- <=> ADP + Orthophosphate + Malonyl-CoA (R00742, EC 6.4.1.2). Catalysed by acetyl-CoA carboxylase, biotin carboxylase subunit: A0O21_07455; acetyl-CoA carboxylase carboxyl transferase subunit alpha: A0O21_07445; acetyl-CoA carboxylase carboxyl transferase subunit beta: A0O21_07450; acetyl-CoA carboxylase biotin carboxyl carrier protein: A0O21_07465.
  Acetoacetyl-CoA => Acetyl-CoA. 2 Acetyl-CoA <=> CoA + Acetoacetyl-CoA (R00238, EC 2.3.1.9). Catalysed by acetyl-CoA C-acetyltransferase: A0O21_06465.
  Phosphoenolpyruvate => Oxaloacetate. Orthophosphate + Oxaloacetate <=> H2O + Phosphoenolpyruvate + CO2 (R00345, EC 4.1.1.31). Catalysed by phosphoenolpyruvate carboxylase: A0O21_02720.
  Formate + Tetrahydrofolate => 10-Formyltetrahydrofolate. Tetrahydrofolate + Formate + ATP <=> ADP + Orthophosphate + 10-Formyltetrahydrofolate (R00943, EC 6.3.4.3). Catalysed by formate--tetrahydrofolate ligase: A0O21_04450.
  10-Formyltetrahydrofolate => 5,10-Methenyltetrahydrofolate. 5,10-Methenyltetrahydrofolate + H2O <=> 10-Formyltetrahydrofolate + H+ (R01655, EC 3.5.4.9). Catalysed by methylenetetrahydrofolate dehydrogenase (NADP+) / methenyltetrahydrofolate cyclohydrolase: A0O21_06645.
  5,10-Methenyltetrahydrofolate => 5,10-Methylenetetrahydrofolate. 5,10-Methylenetetrahydrofolate + NADP+ <=> 5,10-Methenyltetrahydrofolate + NADPH (R01220, EC 1.5.1.5). Catalysed by methylenetetrahydrofolate dehydrogenase (NADP+) / methenyltetrahydrofolate cyclohydrolase: A0O21_06645.

Modules complete in this genome:
  Phosphate acetyltransferase-acetate kinase pathway, acetyl-CoA => acetate (M00579)
